Gut microbiome atlas model msp_1291: Cysteine and methionine metabolism
Organism: unclassified Clostridiales Family XIII. Incertae Sedis (metagenomic species pangenome msp_1291)
20 reactions.
The model file names no subsystems; reactions are grouped by the subsystem or pathway that their identifiers have in BiGG, VMH, KEGG or MetaCyc, so a group may be only a fragment of its pathway.

1. serine O-acetyltransferase (rxn00423), EC 2.3.1.30
   Acetyl-CoA + L-Serine => CoA + O-Acetyl-L-serine  (cytosol)

2. O3-Acetyl-L-serine acetate-lyase (adding hydrogen sulfide) (rxn00649), EC 2.5.1.47, 2.5.1.65, 4.2.99.8
   H2S + O-Acetyl-L-serine => Acetate + H+ + L-Cysteine  (cytosol)

3. O-Acetyl-L-homoserine succinate-lyase (adding cysteine) (rxn02302), EC 2.5.1.49, 4.2.99.9
   L-Cysteine + O-Acetyl-L-homoserine <=> Acetate + Cystathionine  (cytosol)

4. L-Cysteine L-homocysteine-lyase (deaminating) (rxn00566), EC 4.1.99.1, 4.4.1.1, 4.4.1.8
   H2O + L-Cysteine => NH3 + Pyruvate + H2S  (cytosol)

5. L-Cystine Lysteine-lyase (deaminating) (rxn01735), EC 4.4.1.1, 4.4.1.8
   H2O + L-Cystine <=> NH3 + Pyruvate + Thiocysteine  (cytosol)

6. O-Acetyl-L-homoserine acetate-lyase (adding methanethiol) (rxn00952), EC 2.5.1.49, 4.2.99.8, 4.2.99.10
   H2S + O-Acetyl-L-homoserine => Acetate + H+ + Homocysteine  (cytosol)

7. S-Adenosyl-L-homocysteine hydrolase (rxn00141), EC 3.3.1.1
   Adenosine + Homocysteine => H2O + S-Adenosyl-homocysteine  (cytosol)

8. S-Adenosyl-L-homocysteine homocysteinylribohydrolase (rxn00143), EC 3.2.2.9
   H2O + S-Adenosyl-homocysteine <=> Adenine + S-Ribosylhomocysteine  (cytosol)

9. Methylthioadenosine methylthioribohydrolase (rxn01021), EC 3.2.2.16, 3.2.2.9
   H2O + 5-Methylthioadenosine <=> Adenine + 5-Methylthio-D-ribose  (cytosol)

10. 5-Methyltetrahydrofolate:L-homocysteine S-methyltransferase (rxn00693), EC 2.1.1.13, 2.1.1.14
   5-Methyltetrahydrofolate + Homocysteine => L-Methionine + Tetrahydrofolate  (cytosol)

11. ATP:L-methione S-adenosyltransferase (rxn00126), EC 2.5.1.6
   H2O + ATP + L-Methionine <=> Phosphate + PPi + S-Adenosyl-L-methionine  (cytosol)

12. 2-keto-4-methylthiobutyrate transamination (rxn05108), EC 2.6.1.5, 2.6.1.57
   L-Glutamate + 4-methylthio 2-oxobutyrate <=> 2-Oxoglutarate + L-Methionine  (cytosol)

13. L-Cysteine:2-oxoglutarate aminotransferase (rxn00647), EC 2.6.1.3, 2.6.1.1
   2-Oxoglutarate + L-Cysteine <=> L-Glutamate + Mercaptopyruvate  (cytosol)

14. L-Cysteate:2-oxoglutarate aminotransferase (rxn01757), EC 2.6.1.1
   2-Oxoglutarate + L-Cysteate <=> L-Glutamate + 3-Sulfopyruvate  (cytosol)

15. 3-Sulfino-L-alanine:2-oxoglutarate aminotransferase (rxn01906), EC 2.6.1.1
   L-Glutamate + 3-Sulfinopyruvate => 2-Oxoglutarate + 3-Sulfinoalanine  (cytosol)

16. L-Cysteine:oxygen oxidoreductase (rxn00645), EC 1.13.11.20
   O2 + L-Cysteine => H+ + 3-Sulfinoalanine  (cytosol)

17. Acetyl-CoA:L-homoserine O-acetyltransferase (rxn01303), EC 2.3.1.31
   Acetyl-CoA + L-Homoserine => CoA + O-Acetyl-L-homoserine  (cytosol)

18. O-Acetyl-L-homoserine acetate-lyase (adding methanethiol) (rxn06078), EC 2.5.1.49
   H2S2O3 + O-Acetyl-L-homoserine + trdrd => Acetate + Sulfite + Homocysteine + trdox  (cytosol)

19. Succinyl-CoA:L-homoserine O-succinyltransferase (rxn01304), EC 2.3.1.46
   Succinyl-CoA + L-Homoserine => CoA + O-Succinyl-L-homoserine  (cytosol)

20. L-cysteate bisulfite-lyase (deaminating) (rxn07450), EC 4.4.1.25
   H2O + L-Cysteate => NH3 + Pyruvate + Sulfite  (cytosol)